# Secondary metabolism > terpenoids > isoprenyl diphosphate biosynthesis > geranyl diphosphate synthase complex

Organism: Carpinus fangiana
Source: MapMan bin assignment (PLAZA 5.0)

Secondary metabolism > terpenoids > isoprenyl diphosphate biosynthesis > geranyl diphosphate synthase complex > catalytic subunit LSU/IDS11 (1):
Cfa004266

Secondary metabolism > terpenoids > isoprenyl diphosphate biosynthesis > geranyl diphosphate synthase complex > regulatory subunit SSU/IDS12 (1):
Cfa005310

Identifier: 9.1.3.1
Parent bin: Secondary metabolism > terpenoids > isoprenyl diphosphate biosynthesis
Child terms with annotated genes: Secondary metabolism > terpenoids > isoprenyl diphosphate biosynthesis > geranyl diphosphate synthase complex > catalytic subunit LSU/IDS11 (1); Secondary metabolism > terpenoids > isoprenyl diphosphate biosynthesis > geranyl diphosphate synthase complex > regulatory subunit SSU/IDS12 (1)
